Pyrimidine metabolism in Pyrobaculum neutrophilum (strain DSM 2338 / JCM 9278 / V24Sta)
Subsystem of Path2Models BMID000000141089, a genome-scale metabolic model of Pyrobaculum neutrophilum (strain DSM 2338 / JCM 9278 / V24Sta). It holds 46 reactions and 42 genes.
The model assigns no subsystems; reactions are grouped by the KEGG pathway of their KEGG reaction, so a group may be only a fragment of its pathway. Arrows are two-way because the pipeline did not curate directions.

- UDP + ADP ⇌ ATP + UMP(2-) in the intracellular. ATP:UMP phosphotransferase (EC 2.7.4.14, 2.7.4.22, 2.7.4.25, 2.7.4.4), encoded by pyrH or cmk.
- uracil + 5-phosphoribosyl diphosphate ⇌ diphosphate(3-) + UMP(2-) in the intracellular. UMP:diphosphate phospho-alpha-D-ribosyltransferase (EC 2.4.2.9), encoded by upp.
- orotate + 5-phosphoribosyl diphosphate ⇌ diphosphate(3-) + orotidine 5'-phosphate(3-) in the intracellular. Orotidine-5'-phosphate:diphosphate phospho-alpha-D-ribosyl-transferase (EC 2.4.2.10), encoded by pyrE.
- H(+) + orotidine 5'-phosphate(3-) ⇌ CO(2) + UMP(2-) in the intracellular. orotidine-5'-phosphate carboxy-lyase (UMP-forming) (EC 4.1.1.23), encoded by TNEU_RS00105.
- H2O + UMP(2-) ⇌ uridine + phosphate in the intracellular. Uridine 5'-monophosphate phosphohydrolase (EC 3.1.3.1, 3.1.3.2, 3.1.3.25, 3.1.3.31, 3.1.3.5, 3.1.4.16), encoded by surE or surE.
- uridine + phosphate ⇌ uracil + alpha-D-ribose 1-phosphate(2-) in the intracellular. Uridine:phosphate alpha-D-ribosyltransferase (EC 2.4.2.2, 2.4.2.3), encoded by udp.
- H(+) + H2O + cytidine ⇌ NH4(+) + uridine in the intracellular. Cytidine aminohydrolase (EC 3.5.4.5), encoded by TNEU_RS00200.
- H(+) + H2O + CTP(3-) ⇌ UTP (3-) + NH4(+) in the intracellular. CTP aminohydrolase (EC 3.5.4.13), encoded by dcd.
- 2 H(+) + CTP(3-) + ADP + phosphate ⇌ UTP (3-) + NH4(+) + ATP in the intracellular. UTP:ammonia ligase (ADP-forming) (EC 6.3.4.2), encoded by TNEU_RS04405.
- H(+) + H2O + dCTP(3-) ⇌ NH4(+) + dUTP(3-) in the intracellular. dCTP aminohydrolase (EC 3.5.4.13, 3.5.4.14), encoded by dcd.
- thioredoxin disulfide + H2O + dUTP(3-) ⇌ UTP (3-) + thioredoxin in the intracellular. 2'-Deoxyuridine 5'-triphosphate:oxydized-thioredoxin 2'-oxidoreductase (EC 1.17.4.2), encoded by TNEU_RS01885.
- thioredoxin + UDP ⇌ thioredoxin disulfide + H2O + dUDP in the intracellular. 2'-Deoxyuridine 5'-diphosphate:oxidized-thioredoxin 2'-oxidoreductase (EC 1.17.4.1), encoded by TNEU_RS08120.
- H(+) + ATP + dUDP ⇌ dUTP(3-) + ADP in the intracellular. ATP:dUDP phosphotransferase (EC 2.7.4.6), encoded by TNEU_RS03265.
- H2O + dUTP(3-) ⇌ H(+) + diphosphate(3-) + dUMP in the intracellular. dUTP nucleotidohydrolase (EC 3.6.1.19, 3.6.1.23), encoded by TNEU_RS07590.
- H(+) + (6R)-5,10-methylenetetrahydrofolate + dUMP + NADPH ⇌ dTMP + NADP(+) + (6S)-5,6,7,8-tetrahydrofolate in the intracellular. 5,10-methylenetetrahydrofolate,NADPH:dUMP C-methyltransferase (EC 2.1.1.148), encoded by TNEU_RS03855.
- (6R)-5,10-methylenetetrahydrofolate + dUMP ⇌ dTMP + dihydrofolate(2-) in the intracellular. 5,10-Methylenetetrahydrofolate:dUMP C-methyltransferase (EC 2.1.1.45), encoded by TNEU_RS03675.
- dTDP + ADP ⇌ dTMP + ATP in the intracellular. ATP:dTMP phosphotransferase (EC 2.7.4.12, 2.7.4.9), encoded by tmk.
- H2O + dTMP ⇌ thymidine + phosphate in the intracellular. Thymidylate 5'-phosphohydrolase (EC 3.1.3.35, 3.1.3.5), encoded by surE or surE.
- H(+) + dTMP + ADP ⇌ ATP + thymidine in the intracellular. ATP:thymidine 5'-phosphotransferase (EC 2.7.1.21), encoded by TNEU_RS05960.
- H(+) + thioredoxin disulfide + NADPH ⇌ thioredoxin + NADP(+) in the intracellular. NADPH:oxidized-thioredoxin oxidoreductase (EC 1.6.4.5, 1.8.1.9), encoded by TNEU_RS03615.
- thioredoxin + CTP(3-) ⇌ thioredoxin disulfide + H2O + dCTP(3-) in the intracellular. 2'-Deoxyuridine 5'-triphosphate:oxydized-thioredoxin 2'-oxidoreductase (EC 1.17.4.2), encoded by TNEU_RS01885.
- H(+) + ATP + dCDP ⇌ dCTP(3-) + ADP in the intracellular. ATP:dCDP phosphotransferase (EC 2.7.4.6), encoded by TNEU_RS03265.
- diphosphate(3-) + DNA ⇌ dCTP(3-) + DNA in the intracellular. Deoxycytidine triphosphate:DNA deoxynucleotidyltransferase (DNA-directed) (EC 2.7.7.7), encoded by TNEU_RS06655 or TNEU_RS06860 or TNEU_RS07065.
- diphosphate(3-) + DNA ⇌ dTTP(3-) + DNA in the intracellular. deoxythymidine triphosphate:DNA deoxynucleotidyltransferase (DNA-directed) (EC 2.7.7.7), encoded by TNEU_RS06655 or TNEU_RS06860 or TNEU_RS07065.
- H(+) + dTDP + ATP ⇌ dTTP(3-) + ADP in the intracellular. ATP:dTDP phosphotransferase (EC 2.7.4.6), encoded by TNEU_RS03265.
- thioredoxin + CDP ⇌ thioredoxin disulfide + H2O + dCDP in the intracellular. 2'-Deoxycytidine diphosphate:oxidized-thioredoxin 2'-oxidoreductase (EC 1.17.4.1), encoded by TNEU_RS08120.
- dCDP + ADP ⇌ dCMP(2-) + ATP in the intracellular. ATP:dCMP phosphotransferase (EC 2.7.4.14, 2.7.4.25, 2.7.4.-), encoded by cmk.
- H2O + dCMP(2-) ⇌ 2'-deoxycytidine + phosphate in the intracellular. 2'-Deoxycytidine 5'-monophosphate phosphohydrolase (EC 3.1.3.-, 3.1.3.5), encoded by surE or surE.
- H(+) + H2O + 2'-deoxycytidine ⇌ NH4(+) + 2'-deoxyuridine in the intracellular. Deoxycytidine aminohydrolase (EC 3.5.4.14, 3.5.4.5), encoded by TNEU_RS00200.
- H(+) + dUMP + ADP ⇌ ATP + 2'-deoxyuridine in the intracellular. ATP:deoxyuridine 5'-phosphotransferase (EC 2.7.1.21, 2.7.1.76), encoded by TNEU_RS05960.
- H2O + dCDP ⇌ H(+) + dCMP(2-) + phosphate in the intracellular. dCDP nucleotidohydrolase (EC 3.6.1.12, 3.6.1.15, 3.6.1.19, 3.6.1.6, 3.6.1.9), encoded by cmk.
- dUDP + ADP ⇌ dUMP + ATP in the intracellular. ATP:dUMP phosphotransferase (EC 2.7.4.14, 2.7.4.22, 2.7.4.25, 2.7.4.4, 2.7.4.9, 2.7.4.-), encoded by tmk.
- diphosphate(3-) + A 3'-phosphopolynucleotide ⇌ UTP (3-) + A 3'-phosphopolynucleotide in the intracellular. UTP:RNA uridylyltransferase (EC 2.7.7.48, 2.7.7.52, 2.7.7.6), encoded by TNEU_RS04105 or TNEU_RS04495 or spt4 or TNEU_RS07225 or TNEU_RS07690 or TNEU_RS07905 or TNEU_RS09915 or TNEU_RS09920 or rpoA1 or rpoA2 or TNEU_RS09950 or TNEU_RS09970 or TNEU_RS04285 or TNEU_RS08500.
- A 3'-phosphopolynucleotide + CTP(3-) ⇌ diphosphate(3-) + A 3'-phosphopolynucleotide in the intracellular. CTP:RNA cytidylyltransferase (DNA-directed) (EC 2.7.7.48, 2.7.7.6), encoded by TNEU_RS04105 or TNEU_RS04495 or spt4 or TNEU_RS07225 or TNEU_RS07690 or TNEU_RS07905 or TNEU_RS09915 or TNEU_RS09920 or rpoA1 or rpoA2 or TNEU_RS09950 or TNEU_RS09970 or TNEU_RS04285 or TNEU_RS08500.
- H(+) + diphosphate(3-) + UMP(2-) ⇌ UTP (3-) + H2O in the intracellular. Uridine triphosphate pyrophosphohydrolase (EC 3.1.3.31, 3.1.4.1, 3.6.1.19, 3.6.1.23, 3.6.1.8, 3.6.1.9), encoded by TNEU_RS07590.
- H(+) + UDP + ATP ⇌ UTP (3-) + ADP in the intracellular. ATP:UDP phosphotransferase (EC 2.7.4.6), encoded by TNEU_RS03265.
- 2 H(+) + CTP(3-) + ADP + L-glutamate + phosphate ⇌ UTP (3-) + H2O + ATP + L-glutamine zwitterion in the intracellular. UTP:L-glutamine amido-ligase (ADP-forming) (EC 6.3.4.2), encoded by TNEU_RS04405.
- H2O + 2 ATP + L-glutamine zwitterion + bicarbonate ⇌ 2 H(+) + carbamoyl phosphate(2-) + 2 ADP + L-glutamate + phosphate in the intracellular. hydrogen-carbonate:L-glutamine amido-ligase (ADP-forming, carbamate-phosphorylating) (EC 6.3.5.5), encoded by carA or carB.
- H(+) + N-carbamoyl-L-aspartate(2-) + phosphate ⇌ carbamoyl phosphate(2-) + L-aspartate(1-) in the intracellular. carbamoyl-phosphate:L-aspartate carbamoyltransferase (EC 2.1.3.2), encoded by pyrB or pyrI.
- orotate + succinate(2-) ⇌ (S)-dihydroorotate + fumarate(2-) in the intracellular. (S)-dihydroorotate:fumarate oxidoreductase (EC 1.3.98.1), encoded by TNEU_RS08030.
- H2O + (S)-dihydroorotate ⇌ H(+) + N-carbamoyl-L-aspartate(2-) in the intracellular. (S)-dihydroorotate amidohydrolase (EC 3.5.2.3), encoded by TNEU_RS05420.
- orotate + a quinol ⇌ a quinone + (S)-dihydroorotate in the intracellular. (S)-dihydroorotate:quinone oxidoreductase (EC 1.3.5.2), encoded by TNEU_RS08030.
- H(+) + NADH(2-) + orotate ⇌ (S)-dihydroorotate + NAD(+) in the intracellular. (S)-dihydroorotate:NAD+ oxidoreductase (EC 1.3.1.14, 1.3.3.2, 1.3.99.11), encoded by TNEU_RS08030.
- H(+) + CDP + ATP ⇌ CTP(3-) + ADP in the intracellular. ATP:CDP phosphotransferase (EC 2.7.4.3, 2.7.4.6), encoded by TNEU_RS03265.
- CDP + ADP ⇌ ATP + CMP in the intracellular. ATP:CMP phosphotransferase (EC 2.7.4.14, 2.7.4.25, 2.7.4.3), encoded by cmk.
- H2O + CMP ⇌ cytidine + phosphate in the intracellular. Cytidine-5'-monophosphate phosphohydrolase (EC 3.1.3.1, 3.1.3.2, 3.1.3.5), encoded by surE or surE.

Genes: TNEU_RS08120, pyrH, cmk, TNEU_RS03855, carA, carB, pyrB, pyrI, TNEU_RS05420, TNEU_RS08030, pyrE, TNEU_RS04105, TNEU_RS04495, spt4, TNEU_RS07225, TNEU_RS07690, TNEU_RS07905, TNEU_RS09915, TNEU_RS09920, rpoA1, rpoA2, TNEU_RS09950, TNEU_RS09970, TNEU_RS04285, TNEU_RS08500, TNEU_RS03265, dcd, TNEU_RS04405, upp, surE, udp, TNEU_RS00200, TNEU_RS03615, TNEU_RS01885, TNEU_RS06655, TNEU_RS06860, TNEU_RS07065, tmk, TNEU_RS05960, TNEU_RS03675, TNEU_RS00105, TNEU_RS07590